Path2Models BMID000000142267: Linoleic acid metabolism
Organism: Modestobacter marinus
1 reaction and 1 gene.
The model assigns no subsystems; reactions are grouped by the KEGG pathway of their KEGG reaction, so a group may be only a fragment of its pathway. Arrows are two-way because the pipeline did not curate directions.

1. Linoleoyl-CoA,hydrogen-donor:oxygen oxidoreductase (MNXR60361_i), EC 1.14.19.-, 1.14.19.3
   2 H2O + gamma-linolenate + an oxidized electron acceptor <=> AH2 + linoleate + dioxygen  (intracellular)
   Genes: MODMU_3181
   KEGG R07063